Biosynthesis of siderophore group nonribosomal peptides - Myxococcus fulvus
KEGG pathway mfb01053
Organism: Myxococcus fulvus (Prokaryotes > Bacteria > Myxococcota > Myxococcus)
Projected from a reference pathway through KEGG orthologs, so not all of it need apply to this organism.
Class: Metabolism > Metabolism of terpenoids and polyketides

Reactions
* Chorismate <=> Isochorismate (R01717, EC 5.4.4.2). Catalysed by isochorismate synthase: MFUL124B02_23115; menaquinone-specific isochorismate synthase: MFUL124B02_23780.
* Isochorismate => (2S,3S)-2,3-Dihydro-2,3-dihydroxybenzoate. Isochorismate + H2O <=> (2S,3S)-2,3-Dihydro-2,3-dihydroxybenzoate + Pyruvate (R03037, EC 3.3.2.1). Catalysed by bifunctional isochorismate lyase / aryl carrier protein: MFUL124B02_23125.
* (2S,3S)-2,3-Dihydro-2,3-dihydroxybenzoate => 2,3-Dihydroxybenzoate. (2S,3S)-2,3-Dihydro-2,3-dihydroxybenzoate + NAD+ <=> 2,3-Dihydroxybenzoate + NADH + H+ (R01505, EC 1.3.1.28). Catalysed by 2,3-dihydro-2,3-dihydroxybenzoate dehydrogenase: MFUL124B02_23110.
* 2,3-Dihydroxybenzoate => Enterochelin. 6 ATP + 3 2,3-Dihydroxybenzoate + 3 L-Serine <=> Enterochelin + 6 AMP + 6 Diphosphate (R07644, EC 6.3.2.14). Catalysed by bifunctional isochorismate lyase / aryl carrier protein: MFUL124B02_23125; 2,3-dihydroxybenzoate---[aryl-carrier protein] ligase: entE (MFUL124B02_23120).
